ABC transporters - Limnospira platensis
KEGG pathway arp02010
Organism: Limnospira platensis (Prokaryotes > Bacteria > Cyanobacteriota > Limnospira)
Derived from the reference map by orthology, which does not show that the pathway is active here.
Class: Environmental Information Processing > Membrane transport

The ATP-binding cassette (ABC) transporters form one of the largest known protein families, and are widespread in bacteria, archaea, and eukaryotes. They couple ATP hydrolysis to active transport of a wide variety of substrates such as ions, sugars, lipids, sterols, peptides, proteins, and drugs. The structure of a prokaryotic ABC transporter usually consists of three components; typically two integral membrane proteins each having six transmembrane segments, two peripheral proteins that bind and hydrolyze ATP, and a periplasmic (or lipoprotein) substrate-binding protein. Many of the genes for the three components form operons as in fact observed in many bacterial and archaeal genomes. On the other hand, in a typical eukaryotic ABC transporter, the membrane spanning protein and the ATP-binding protein are fused, forming a multi-domain protein with the membrane-spanning domain (MSD) and the nucleotide-binding domain (NBD).

Interactions and regulation (reference wiring, genes placed by orthology)
  Key: -> activation, -| inhibition, => induced expression, =| repressed expression, --- binding, -+- dissociation, ..> indirect effect, -/- lost interaction, ... state change.
  Sulfate/Thiosulfate is linked to the complex of NIES39_M01420 [cysA] + NIES39_M01380 [cysW] + NIES39_M01390 [cysU] (relation type not given)
  Orthophosphate is linked to the complex of pstB + pstA + pstC + NIES39_A02640 [pstS] (relation type not given)
  Nitrate/Nitrite/Cyanate is linked to the complex of nrtC + nrtC/NIES39_E04310 [nrtC] + nrtB/NIES39_E04300 [nrtB] + cynA/nrtA/NIES39_E04290 [nrtA] (relation type not given)
  Lipopolysaccharide is linked to the complex of NIES39_H00380 [wzt] + NIES39_H00370 [wzm] (relation type not given)
  Spermidine/Putrescine is linked to the complex of NIES39_J02580 [potA]/NIES39_K04940 [potA] + NIES39_K04960 [potB]/NIES39_M02270 [potB] + NIES39_K04970 [potC]/NIES39_M02290 [potC] + NIES39_J02570 [potD]/NIES39_K04950 [potD] (relation type not given)
  Fe3+ is linked to the complex of NIES39_J03110 [afuC] + NIES39_B01050 [afuB] + NIES39_A04080 [afuA]/NIES39_B01060 [afuA] (relation type not given)
  Molybdate is linked to NIES39_A03310 [modC] (relation type not given)
  L-Amino acid is linked to the complex of NIES39_M02340 [aapP] + NIES39_J03130 [aapM] + NIES39_J03120 [aapQ] + NIES39_Q01090 [aapJ] (relation type not given)
  Lipopolysaccharide is linked to the complex of NIES39_J00330 [lptB] + NIES39_J00320 [lptG] (relation type not given)
  Maltose/Maltodextrin is linked to NIES39_Q01470 [msmX]/NIES39_M00360 [msmX]/NIES39_E02630 [msmX] (relation type not given)
  Galactose oligosaccharide/Cyclomaltodextrin/Maltodextrin is linked to NIES39_Q01470 [msmX]/NIES39_M00360 [msmX]/NIES39_E02630 [msmX] (relation type not given)
  Melibiose/Raffinose/Isomaltotriose is linked to NIES39_Q01470 [msmX]/NIES39_M00360 [msmX]/NIES39_E02630 [msmX] (relation type not given)
  Mannitol/D-Sorbitol is linked to NIES39_Q01470 [msmX]/NIES39_M00360 [msmX]/NIES39_E02630 [msmX] (relation type not given)
  Urea is linked to the complex of NIES39_Q00190 [urtE] + NIES39_Q00180 [urtD] + NIES39_Q00170 [urtC] + NIES39_Q00160 [urtB] + NIES39_Q00150 [urtA] (relation type not given)
  Sucrose/Maltose/alpha,alpha-Trehalose is linked to NIES39_Q01470 [msmX]/NIES39_M00360 [msmX]/NIES39_E02630 [msmX] (relation type not given)
  alpha,alpha-Trehalose/Maltose is linked to the complex of NIES39_E02640 [thuG] + NIES39_E02650 [thuF] + ugpB (relation type not given)
  Cellobiose is linked to NIES39_Q01470 [msmX]/NIES39_M00360 [msmX]/NIES39_E02630 [msmX] (relation type not given)
  Chitobiose is linked to the complex of NIES39_D01020 [chiG] + NIES39_B00720 [chiF] + NIES39_A01950 [chiE] (relation type not given)
  alpha-1,5-L-Arabinobiose/alpha-1,5-L-Arabinotriose/alpha-1,5-L-Arabinotetraose is linked to NIES39_Q01470 [msmX]/NIES39_M00360 [msmX]/NIES39_E02630 [msmX] (relation type not given)
  Chitobiose is linked to NIES39_Q01470 [msmX]/NIES39_M00360 [msmX]/NIES39_E02630 [msmX] (relation type not given)
  Phospholipid is linked to the complex of NIES39_E01400 [mlaF] + NIES39_D07650 [mlaE] + NIES39_E01390 [mlaD] (relation type not given)
  D-Glucose/D-Mannose is linked to NIES39_Q01470 [msmX]/NIES39_M00360 [msmX]/NIES39_E02630 [msmX] (relation type not given)
  Zinc cation is linked to the complex of NIES39_D00110 [znuC] + NIES39_D00120 [znuB] + NIES39_D00100 [znuA] (relation type not given)
  Cobalt ion is linked to the complex of NIES39_M01860 [cbiQ]/NIES39_D05150 [cbiQ] + cbiM/NIES39_M01880 [cbiM] + NIES39_L00770 [cbiO]/NIES39_M01850 [cbiO] + NIES39_M01870 [cbiN] (relation type not given)
  Nickel is linked to the complex of NIES39_M01860 [cbiQ]/NIES39_D05150 [cbiQ] + cbiM/NIES39_M01880 [cbiM] + NIES39_L00770 [cbiO]/NIES39_M01850 [cbiO] (relation type not given)
  Biotin is linked to NIES39_A02620 [bioY] (relation type not given)
  Biotin is linked to the complex of cbiQ + NIES39_D03750 [ecfA1] + NIES39_A02620 [bioY] + NIES39_A01340 [ecfA2] (relation type not given)

Genes
  NIES39_M01400: putative sulfate ABC transport substrate protein [K23163]
  NIES39_M01390: putative sulfate ABC transport permease protein [K02046]
  NIES39_M01380: putative sulfate ABC transport permease protein [K02047]
  NIES39_M01420: putative sulfate ABC transporter ATP-binding protein [K02045; EC 7.3.2.3]
  cynA (NIES39_O04440): putative cyanate ABC transporter substrate-binding protein [K15576]
  NIES39_E04290: putative nitrate ABC transport substrate-binding protein [K15576]
  nrtA (NIES39_O00880): nitrate ABC transport substrate-binding protein [K15576]
  NIES39_E04300: putative nitrate ABC transport permease protein [K15577]
  nrtB (NIES39_O00860): nitrate ABC-type transport permease protein [K15577]
  NIES39_E04310: putative nitrate ABC transport ATP-binding protein [K15578; EC 7.3.2.4]
  nrtC (NIES39_O00850): probable nitrate ABC transport system ATP-binding protein [K15578; EC 7.3.2.4]
  nrtC (NIES39_O00840): probable nitrate ABC transport system ATP-binding protein [K15579]
  NIES39_A03310: molybdate ABC transporter permease protein [K02017; EC 7.3.2.5]
  NIES39_A04080: putative iron ABC transporter substrate binding protein [K02012]
  NIES39_B01060: putative iron ABC transporter ATP-binding protein [K02012]
  NIES39_B01050: putative ABC transporter ATP-binding protein [K02011]
  NIES39_J03110: putative ABC transporter ATP-binding protein [K02010; EC 7.2.2.7]
  NIES39_J02570: putative polyamine ABC transporter substrate-binding protein [K11069]
  NIES39_K04950: putative spermidine/putrescine ABC transporter substrate-binding protein [K11069]
  NIES39_K04970: ABC transporter permease protein [K11070]
  NIES39_M02290: putative ABC transporter permease protein [K11070]
  NIES39_K04960: ABC transporter permease protein [K11071]
  NIES39_M02270: putative ABC transporter permease protein [K11071]
  NIES39_J02580: putative polyamine ABC transporter ATP-binding protein [K11072; EC 7.6.2.11]
  NIES39_K04940: putative spermidine/putrescine ABC transporter ATP-binding subunit [K11072; EC 7.6.2.11]
  NIES39_Q01470: putative ABC transporter ATP-binding protein [K10112; EC 7.5.2.-]
  NIES39_M00360: putative ABC transporter ATP-binding protein [K10112; EC 7.5.2.-]
  NIES39_E02630: sugar ABC transporter ATP-binding protein [K10112; EC 7.5.2.-]
  ugpB (NIES39_E02660): sugar ABC transporter solute-binding protein [K10236]
  NIES39_E02650: sugar ABC transporter permease protein [K10237]
  NIES39_E02640: sugar ABC transporter permease protein [K10238]
  NIES39_A01950: putative ABC transport substrate-binding protein [K17244]
  NIES39_B00720: putative sugar ABC transporter permease protein [K17245]
  NIES39_D01020: putative ABC transporter permease protein [K17246]
  NIES39_E01390: hypothetical protein [K02067]
  NIES39_D07650: hypothetical protein [K02066]
  NIES39_E01400: ABC transporter ATP-binding protein [K02065]
  NIES39_A02640: putative phosphate ABC transport substrate-binding protein [K02040]
  pstC (NIES39_A02650): putative phosphate ABC transporter permease protein [K02037]
  pstA (NIES39_A02660): putative phosphate ABC transporter permease protein [K02038]
  pstB (NIES39_A02670): putative phosphate transport system ATP-binding protein [K02036; EC 7.3.2.1]
  pstB (NIES39_A02680): putative phosphate transport system ATP-binding protein [K02036; EC 7.3.2.1]
  NIES39_Q01090: putative ABC transporter substrate-binding protein [K09969]
  NIES39_J03120: putative ABC transporter permease protein [K09970]
  NIES39_J03130: putative ABC transporter permease protein [K09971]
  NIES39_M02340: putative ABC transporter ATP-binding protein [K09972; EC 7.4.2.1]
  NIES39_Q00150: urea ABC transporter substrate-binding protein [K11959]
  NIES39_Q00160: urea ABC transporter permease protein [K11960]
  NIES39_Q00170: urea ABC transporter permease protein [K11961]
  NIES39_Q00180: urea ABC transporter ATP-binding protein [K11962]
  NIES39_Q00190: urea ABC transporter ATP-binding protein [K11963]
  NIES39_D00100: ABC transporter substrate-binding protein [K09815]
  NIES39_D00120: ABC transporter permease protein [K09816]
  NIES39_D00110: ABC transporter ATP-binding protein [K09817; EC 7.2.2.20]
  NIES39_M01870: cobalt transport protein [K02009]
  NIES39_M01880: cobalamin biosynthesis protein [K02007]
  cbiM (NIES39_D05160): cobalamin biosynthesis protein M [K02007]
  NIES39_M01860: cobalt ABC transporter permease protein [K02008]
  NIES39_D05150: putative cobalt ABC transporter permease protein [K02008]
  NIES39_L00770: putative ABC transport ATP-binding protein [K02006]
  NIES39_M01850: cobalt ABC transporter ATP-binding protein [K02006]
  NIES39_D05170: hypothetical protein [K16915]
  NIES39_A02620: hypothetical protein [K03523]
  cbiQ (NIES39_K03230): possible cobalt transport protein [K16785]
  NIES39_D03750: putative ABC transporter ATP-binding protein [K16786; EC 7.-.-.-]
  NIES39_A01340: possible ABC transporter ATP-binding protein [K16787; EC 7.-.-.-]
  NIES39_H00370: putative ABC transporter permease protein [K09690]
  NIES39_H00380: putative ABC transporter ATP-binding protein [K09691; EC 7.5.2.14]
  NIES39_J00320: hypothetical protein [K11720]
  NIES39_J00330: ABC transporter ATP-binding protein [K06861; EC 7.5.2.5]
  NIES39_N00220: ABC transporter ATP-binding protein [K11085; EC 7.5.2.6]
  NIES39_K04870: ABC transporter ATP-binding protein [K18889]
  NIES39_K00490: putative ABC transporter ATP-binding protein [K18890]
  NIES39_A04450: ABC transporter ATP-binding protein [K11004]
  NIES39_H01200: putative ABC transporter ATP-binding protein [K11004]
  NIES39_Q00690: ABC transporter ATP-binding protein [K02471]
